Organism: Spirodela polyrhiza
Source: MapMan bin assignment (MapMan store resource 545)

Genes assigned to this bin (1):
- spipo20g0022100

MapMan bin: Carbohydrate metabolism > starch metabolism > degradation > hydrolysis and phosphorolysis > starch-debranching activities > isoamylase (ISA3)
Identifier: 3.2.3.3.2.1
Parent bin: Carbohydrate metabolism > starch metabolism > degradation > hydrolysis and phosphorolysis > starch-debranching activities
